Pathway: Selenocompound metabolism - Haloferax volcanii SVX82
KEGG pathway hln00450
Organism: Haloferax volcanii SVX82 (Prokaryotes > Archaea > Methanobacteriota > Haloferax)
Derived from the reference map by orthology, which does not show that the pathway is active here.
Class: Metabolism > Metabolism of other amino acids

## Reactions
  L-Selenocysteine => L-Alanine + Hydrogen selenide. L-Selenocysteine + Reduced acceptor <=> Hydrogen selenide + L-Alanine + Acceptor (R03599, EC 4.4.1.16). Catalysed by cysteine desulfurase / selenocysteine lyase: csda (SVXHx_0104), sufS (SVXHx_4002).
  Se-Methyl-L-selenocysteine => Methaneselenol. Se-Methyl-L-selenocysteine + H2O <=> Pyruvate + Ammonia + Methaneselenol (R09366, EC 4.4.1.1). Catalysed by cystathionine gamma-lyase: metb (SVXHx_2866).
  Selenohomocysteine => L-Selenomethionine. Selenohomocysteine + 5-Methyltetrahydropteroyltri-L-glutamate <=> L-Selenomethionine + Tetrahydropteroyltri-L-glutamate (R09365, EC 2.1.1.14). Catalysed by 5-methyltetrahydropteroyltriglutamate--homocysteine methyltransferase: mete (SVXHx_1858), mete2 (SVXHx_1859).
  L-Selenomethionine => Methaneselenol. L-Selenomethionine + H2O <=> Methaneselenol + Ammonia + 2-Oxobutanoate (R04770, EC 4.4.1.1). Catalysed by cystathionine gamma-lyase: metb.
  L-Selenomethionine => Selenomethionyl-tRNA(Met). ATP + L-Selenomethionine + tRNA(Met) <=> AMP + Diphosphate + Selenomethionyl-tRNA(Met) (R04773, EC 6.1.1.10). Catalysed by methionyl-tRNA synthetase: metg (SVXHx_0767).
  Selenite => Hydrogen selenide. Hydrogen selenide + 3 NADP+ + 3 H2O <=> Selenite + 3 NADPH + 5 H+ (R03596, EC 1.8.1.9). Catalysed by thioredoxin reductase (NADPH): trxB (SVXHx_0985), trxB3 (SVXHx_1077).
  Methylselenic acid => Methaneselenol. 2 NADPH + 2 H+ + Methylselenic acid <=> 2 NADP+ + 2 H2O + Methaneselenol (R09372, EC 1.8.1.9). Catalysed by thioredoxin reductase (NADPH): trxB, trxB3.
